# Protein biosynthesis > ribosome biogenesis > small ribosomal subunit (SSU) > SSU proteome > component RPS4

Organism: Brachypodium distachyon
Source: MapMan bin assignment (PLAZA 5.0)

Genes assigned to this bin (1):
- LOC100846406 (40S ribosomal protein S4)

Identifier: 17.1.3.1.5
Parent bin: Protein biosynthesis > ribosome biogenesis > small ribosomal subunit (SSU) > SSU proteome
